Organism: Eoetvoesiella caeni. Proteins placed by automatic annotation (unreviewed entries).

Other members. Genes: lspA (DFR37_112106, A0A366H3U7), lspA (DFR37_103207, A0A366HED5)

Pathway: lipoprotein biosynthesis (signal peptide cleavage) (protein modification) in Eoetvoesiella caeni.
